Organism: Lotus japonicus
Source: MapMan bin assignment (PLAZA 5.0)

Genes assigned to this bin (1):
- Lj3g0017203

MapMan bin: Protein homeostasis > ubiquitin-proteasome system > N-degron pathways > Arg/N-degron pathway > N-terminal modification > Nt-asparagine amidase (NTAN)
Identifier: 19.2.1.2.1.4
Parent bin: Protein homeostasis > ubiquitin-proteasome system > N-degron pathways > Arg/N-degron pathway > N-terminal modification
